Organism: Tsukamurella spumae. Proteins placed by automatic annotation (unreviewed entries).

Sub-pathway: D-alanine from L-alanine
Step 1 of 1: alanine racemase (EC 5.1.1.1). Genes: HF999_21400 (A0A846X9K0)
  L-alanine = D-alanine [RHEA:20249]

Pathway: D-alanine biosynthesis (amino-acid biosynthesis) in Tsukamurella spumae.
